Organism: Musa acuminata subsp. malaccensis. Proteins placed by automatic annotation (unreviewed entries).

Sub-pathway: (R)-lactate from methylglyoxal
Step 1 of 2: lactoylglutathione lyase (EC 4.4.1.5). Genes: Ma06_g07450 (A0A804JDN8), Ma06_g21080 (A0A804JIL9), Ma09_g15570 (A0A804KJW6), Ma09_g29520 (A0A804KQ33), Ma09_g30880 (A0A804KQL6), Ma11_g01870 (A0A804L371)
  (R)-S-lactoylglutathione = methylglyoxal + glutathione [RHEA:19069]

Pathway: methylglyoxal degradation (secondary metabolite metabolism) in Musa acuminata subsp. malaccensis.
